EMBL GEMs Holospora obtusa F1: Nucleotide Metabolism
Organism: Holospora obtusa F1
3 reactions and 3 genes.
The model file names no subsystems; reactions are grouped by the subsystem or pathway that their identifiers have in BiGG, VMH, KEGG or MetaCyc, so a group may be only a fragment of its pathway.

1. Adenylate kinase (Inorganic triphosphate) (ADK2), EC 2.7.4.3
   AMP + Inorganic triphosphate ⇌ ADP + Diphosphate  (cytosol)
   Genes: WP_021827289.1

2. CTP synthase  NH3 (CTPS1), EC 6.3.4.2
   ATP + Ammonium + UTP → ADP + CTP + 2 H+ + Phosphate  (cytosol)
   Genes: WP_021827900.1

3. 5-Methylcytosine aminohydrolase (MCSNAH), EC 3.5.4.1
   H+ + H2O + 5-Methylcytosine ⇌ Ammonium + Thymine  (cytosol)
   Genes: WP_021827328.1

Genes: WP_021827289.1, WP_021827900.1, WP_021827328.1